Myo-inositol degradation into acetyl-CoA in Anaerocolumna sedimenticola

Class: Polyol metabolism. Proteins placed by automatic annotation (unreviewed entries).

Sub-pathway: acetyl-CoA from myo-inositol
Step 2 of 7: myo-inosose-2 dehydratase (EC 4.2.1.44). Genes: iolE (Ana3638_06495, A0A6P1TK73)
  scyllo-inosose = 3D-3,5/4-trihydroxycyclohexane-1,2-dione + H2O [RHEA:14065]
Step 5 of 7: 5-dehydro-2-deoxygluconokinase (EC 2.7.1.92). Genes: iolC (Ana3638_06480, A0A6P1TMA0)
  5-dehydro-2-deoxy-D-gluconate + ATP = 6-phospho-5-dehydro-2-deoxy-D-gluconate + ADP + H(+) [RHEA:13497]
